Biotin metabolism - Mannheimia glucosida
KEGG pathway mglu00780
Organism: Mannheimia glucosida (Prokaryotes > Bacteria > other Gammaproteobacteria > Mannheimia)
Genes are placed on KEGG's reference pathway by orthology. The organism may not use every step.
Only part of this genome's gene assignments is listed here.
Class: Metabolism > Metabolism of cofactors and vitamins

Biotin (vitamin H or vitamin B7) is the essential cofactor of biotin-dependent carboxylases, such as pyruvate carboxylase and acetyl-CoA carboxylase. Mammals cannot synthesize biotin, while in bacteria, fungi, and plants it is synthesized from pimelate thioester through different pathways. In E. coli and many organisms, pimelate thioester is derived from malonyl-ACP. The pathway starts with the methylation to malonyl-ACP methyl ester, followed by the fatty acid chain elongation cycle to form pimeloyl-ACP methyl ester, which is then demethylated to form pimeloyl-ACP. Pimeloyl-ACP is converted to biotin through the final four steps in the biotin bicyclic ring assembly, which are conserved among biotin-producing organisms. In B. subtilis, biotin is derived from pimeloyl-ACP formed by oxidative cleavage of long-chain acyl-ACPs. Some bacteria synthesize biotin from pimeloyl-CoA derived from pimelate. Biotin is covalently attached to biotin-dependent carboxylase by biotin protein ligase, also known as holocarboxylase synthase in mammals, to form an active holocarboxylase. After degradation of the biotinylated carboxylase into biocytin, it is further degraded by biotinidase to release free biotin, which is recycled in holocarboxylase synthesis. Biotin is catabolized by beta-oxidation of the valeric acid side chain or oxidation of sulfur in the heterocyclic ring.

## Reactions
- Malonyl-[acp] methyl ester => 3-Ketoglutaryl-[acp] methyl ester. Malonyl-[acp] methyl ester + Malonyl-[acyl-carrier protein] <=> 3-Ketoglutaryl-[acp] methyl ester + CO2 + Acyl-carrier protein (R10115, EC 2.3.1.41). Catalysed by 3-oxoacyl-[acyl-carrier-protein] synthase I: fabB (ACJ7Z2_10925).
- Glutaryl-[acp] methyl ester => 3-Ketopimeloyl-[acp] methyl ester. Glutaryl-[acp] methyl ester + Malonyl-[acyl-carrier protein] <=> 3-Ketopimeloyl-[acp] methyl ester + CO2 + Acyl-carrier protein (R10119, EC 2.3.1.41). Catalysed by 3-oxoacyl-[acyl-carrier-protein] synthase I: fabB.
- Dethiobiotin => Biotin. Dethiobiotin + Sulfur donor + 2 S-Adenosyl-L-methionine + 2 e- + 2 H+ <=> Biotin + 2 L-Methionine + 2 5'-Deoxyadenosine (R01078, EC 2.8.1.6). Catalysed by biotin synthase: bioB (ACJ7Z2_06810).
